Gut microbiome atlas model msp_0826: One carbon pool by folate
Organism: unclassified Anaeroplasmataceae (metagenomic species pangenome msp_0826)
14 reactions.
The model file names no subsystems; reactions are grouped by the subsystem or pathway that their identifiers have in BiGG, VMH, KEGG or MetaCyc, so a group may be only a fragment of its pathway.

reaction | equation | compartment | EC | gene rule | PMID
5,6,7,8-Tetrahydrofolate:NAD+ oxidoreductase | NADH + H+ + Dihydrofolate -> NAD + Tetrahydrofolate | cytosol | 1.5.1.3 | - | -
Formate:tetrahydrofolate ligase (ADP-forming) | ATP + Formate + Tetrahydrofolate -> ADP + Phosphate + 10-Formyltetrahydrofolate | cytosol | 3.5.4.9, 6.3.4.3 | - | -
5,10-Methenyltetrahydrofolate 5-hydrolase(decyclizing) | H2O + 5-10-Methenyltetrahydrofolate <-> H+ + 10-Formyltetrahydrofolate | cytosol | 3.5.4.9, 6.3.4.3 | - | -
10-Formyltetrahydrofolate:L-methionyl-tRNA N-formyltransferase | 10-Formyltetrahydrofolate + L-Methionyl-tRNA -> H+ + Tetrahydrofolate + N-Formylmethionyl-tRNA | cytosol | 2.1.2.9 | - | -
dihydrofolate reductase | 2 NADP + Tetrahydrofolate -> 2 NADPH + 2 H+ + Folate | cytosol | 1.5.1.3 | - | -
5,6,7,8-Tetrahydrofolate:NAD+ oxidoreductase | 2 NAD + Tetrahydrofolate <-> 2 NADH + 2 H+ + Folate | cytosol | 1.5.1.3 | - | -
5,6,7,8-Tetrahydrofolate:NADP+ oxidoreductase | NADPH + H+ + Dihydrofolate -> NADP + Tetrahydrofolate | cytosol | 1.5.1.3 | - | -
5,10-methylenetetrahydrofolate:NADP+ oxidoreductase | NADP + 5-10-Methylenetetrahydrofolate <-> NADPH + 5-10-Methenyltetrahydrofolate | cytosol | 1.5.1.5 | - | -
rxn03005 | H2O + 5-10-Methenyltetrahydrofolate + GAR -> 2 H+ + Tetrahydrofolate + N-Formyl-GAR | cytosol | 2.1.2.2 | - | -
Dihydrofolate:NAD+ oxidoreductase | NAD + Dihydrofolate -> NADH + H+ + Folate | cytosol | 1.5.1.3 | - | -
Dihydrofolate:NADP+ oxidoreductase | NADP + Dihydrofolate -> NADPH + H+ + Folate | cytosol | 1.5.1.3 | - | -
5-Formiminotetrahydrofolate ammonia-lyase (cyclizing) | 2 H+ + 5-Formiminotetrahydrofolate -> NH3 + 5-10-Methenyltetrahydrofolate | cytosol | 4.3.1.4 | - | -
5-Formyltetrahydrofolate:L-glutamate N-formiminotransferase | L-Glutamate + 5-Formyltetrahydrofolate -> H+ + Tetrahydrofolate + N-Formyl-L-glutamate | cytosol | 2.1.2.5 | - | -
5-methyltetrahydrofolate:ferredoxin oxidoreductase | 2 H+ + 5-10-Methylenetetrahydrofolate + 2 Reducedferredoxin -> 5-Methyltetrahydrofolate + 2 Oxidizedferredoxin | cytosol | 1.5.7.1 | - | -